UDP-β-L-rhamnose biosynthesis

Organism: Capsicum annuum
Source: CannuumCyc enzyme list, placed on PMN pathways by enzyme name (computationally predicted pathway/genome database)

Reactions in order:
1. UDP-α-D-glucose => H2O + UDP-4-dehydro-6-deoxy-α-D-glucose (EC 4.2.1.76; UDP-GLUCOSE-46-DEHYDRATASE-RXN)
   enzyme: UDP-glucose 4,6-dehydratase, encoded by CA10g01830, CA01g09850, CA07g16640
2. UDP-4-dehydro-6-deoxy-α-D-glucose <=> UDP-4-dehydro-β-L-rhamnose (EC 5.1.3; RXN-18332)
   enzyme: UDP-4-dehydro-6-deoxy-alpha-D-glucose 3,5-epimerase, encoded by CA10g01830, CA01g03570, CA01g09850, CA07g16640
3. UDP-4-dehydro-β-L-rhamnose + NADPH + H+ => UDP-β-L-rhamnose + NADP+ (EC 1.1.1; RXN-10740)
   enzyme: UDP-4-keto-rhamnose-4-keto-reductase, encoded by CA10g01830, CA01g03570, CA01g09850, CA07g16640

Genes (4): CA10g01830, CA01g09850, CA07g16640, CA01g03570

Identifier: PWY-3261
Synonyms: UDP-L-rhamnose biosynthesis
Pathway class: UDP-sugar Biosynthesis
Part of: UDP-sugars interconversion
Evidence in the reference record: computational

Summary (from the reference record of this pathway):
General Information: L-Rhamnose is a component of the plant cell wall pectic polysaccharides rhamnogalacturonan I and rhamnogalacturonan II and is also present in diverse secondary metabolites incliding anthocyanins, flavonoids and triterpenoids. Rhamnosyl transferases have been shown to utilize UDP-β-L-rhamnose as the donor substrate [PMID 1939145, 15020741], although in mung bean (Vigna radiata), both dTDP-β-L-Rhamnose and UDP-β-L-rhamnose were reported to act as sugar donors for the rhamnosylation of flavonoids [PMID 13864832]. In general UDP-D-glucose is used in plants rather than dTDP-D-glucose as a precursor in the de novo synthesis of L-rhamnose. Pathway Characteristics: Although the biosynthesis of UDP-L-rhamnose from UDP-D-glucose in Arabidopsis is thought to occur in one step through trifunctional enzymes (see reaction UDP-α-D-glucose + NADPH + H+ = UDP-L-rhamnose + NADP+ + H2O) [PMID 11554483], a second route has been postulated which presumes two enzymatic steps: first the conversion of UDP-D-glucose into UDP-4-keto-6-deoxy-L-mannose via an unidentified UDP-D-glucose-4,6-dehydratase followed by a final conversion to UDP-L-rhamnose via NRS/ER, an enzyme which has been shown to be able to catalyse in vitro the conversion of UDP-4-keto-6-deoxy-L-mannose into UDP-L-rhamnose [PMID 15020741]. To date RHM1 (a paralog of MUM4 which has been postulated to have the trifunctional activity mention hereabove) has been shown to possess a dehydratase domain that can catalyze the conversion of UDP-D-glucose into the reaction intermediate UDP-4-dehydro-6-deoxy-D-glucose; the enzyme could not however be fully expressed in E. coli [PMID 16766693].
